Organism: Hordeum vulgare
Source: MapMan bin assignment (PLAZA 5.0)

Genes assigned to this bin (1):
- Horvu_MOREX_1H01G397400

MapMan bin: RNA biosynthesis > RNA polymerase II-dependent transcription > transcription initiation > TFIIh basal transcription factor complex > CAK kinase module > cyclin-dependent kinase component
Identifier: 15.3.3.5.2.2
Parent bin: RNA biosynthesis > RNA polymerase II-dependent transcription > transcription initiation > TFIIh basal transcription factor complex > CAK kinase module
